MapMan bin: Protein modification > phosphorylation > protein serine/threonine phosphatase superfamily > PPP Fe-Zn-dependent phosphatase families > PP2A-class  phosphatase complexes > scaffold component A
Species: Populus trichocarpa
Database: MapMan bin assignment (PLAZA 5.0)
Identifier: 18.4.25.1.2.1
Parent bin: Protein modification > phosphorylation > protein serine/threonine phosphatase superfamily > PPP Fe-Zn-dependent phosphatase families > PP2A-class  phosphatase complexes

Genes assigned to this bin (3):
- LOC18103722 (serine/threonine-protein phosphatase 2A 65 kDa regulatory subunit A)
- LOC7489360 (serine/threonine-protein phosphatase 2A 65 kDa regulatory subunit A)
- LOC7483945 (serine/threonine-protein phosphatase 2A 65 kDa regulatory subunit A)
